Organism: Thellungiella parvula
Source: PlantRegMap
Method: promoter scan with the factor's binding motif, no further support

Genes with the motif in their promoter (171):
Tp1g00940, Tp1g00950, Tp1g02200, Tp1g04700, Tp1g05590, Tp1g05760, Tp1g06520, Tp1g07540, Tp1g07860, Tp1g08690, Tp1g08700, Tp1g11550, Tp1g12110, Tp1g12160, Tp1g16500, Tp1g16510, Tp1g20340, Tp1g22570, Tp1g23120, Tp1g23230, Tp1g23430, Tp1g25610, Tp1g27970, Tp1g29410, Tp1g29810,
Tp1g29820, Tp1g33180, Tp1g33390, Tp1g33520, Tp1g34450, Tp2g05520, Tp2g09620, Tp2g11130, Tp2g11560, Tp2g12600, Tp2g12650, Tp2g13500, Tp2g13650, Tp2g17790, Tp2g19900, Tp2g20570, Tp2g21200, Tp2g21970, Tp2g22110, Tp2g23750, Tp2g25870, Tp2g26710, Tp2g28130, Tp3g00040, Tp3g00050,
Tp3g00080, Tp3g00340, Tp3g02610, Tp3g02620, Tp3g02630, Tp3g03280, Tp3g04200, Tp3g06310, Tp3g06770, Tp3g06780, Tp3g08050, Tp3g10390, Tp3g11200, Tp3g12360, Tp3g16180, Tp3g20150, Tp3g20900, Tp3g27100, Tp3g31090, Tp3g32240, Tp3g33680, Tp3g33690, Tp4g00490, Tp4g00670, Tp4g03910,
Tp4g05090, Tp4g05820, Tp4g10610, Tp4g12620, Tp4g13680, Tp4g13690, Tp4g13710, Tp4g18960, Tp4g20550, Tp4g21260, Tp4g21870, Tp4g25250, Tp4g25430, Tp4g25670, Tp4g28610, Tp5g00350, Tp5g00380, Tp5g00900, Tp5g00950, Tp5g01600, Tp5g01610, Tp5g01630, Tp5g03020, Tp5g04620, Tp5g04740,
Tp5g04830, Tp5g07740, Tp5g10180, Tp5g10230, Tp5g10960, Tp5g11590, Tp5g11730, Tp5g11950, Tp5g12370, Tp5g13540, Tp5g14130, Tp5g14670, Tp5g14680, Tp5g14740, Tp5g15050, Tp5g16230, Tp5g18460, Tp5g18550, Tp5g24190, Tp5g24370, Tp5g25370, Tp5g27250, Tp5g29830, Tp5g30760, Tp6g01470,
Tp6g01680, Tp6g05700, Tp6g09560, Tp6g13300, Tp6g13310, Tp6g15890, Tp6g16340, Tp6g17690, Tp6g17700, Tp6g18100, Tp6g19540, Tp6g19550, Tp6g19850, Tp6g21240, Tp6g25040, Tp6g25220, Tp6g26780, Tp6g31750, Tp6g32710, Tp6g33300, Tp6g33980, Tp6g34870, Tp6g35000, Tp6g35160, Tp6g37930,
Tp6g39350, Tp6g39790, Tp6g39940, Tp6g40920, Tp6g41240, Tp7g00190, Tp7g06270, Tp7g11870, Tp7g12840, Tp7g15210, Tp7g18580, Tp7g21030, Tp7g23600, Tp7g25770, Tp7g26600, Tp7g27240, Tp7g27460, Tp7g29430, Tp7g34360, Tp7g35750, Tp7g37120

Regulon: Tp6g34880 targets
